LPS lipid A biosynthesis in Pontiella sulfatireligans

Class: Bacterial outer membrane biogenesis. Proteins placed by automatic annotation (unreviewed entries).

Member: UDP-3-O-(3-hydroxymyristoyl)glucosamine N-acyltransferase (EC 2.3.1.191). Genes: lpxD (SCARR_02291, A0A6C2UJ38)
  a UDP-3-O-[(3R)-3-hydroxyacyl]-alpha-D-glucosamine + a (3R)-hydroxyacyl-[ACP] = a UDP-2-N,3-O-bis[(3R)-3-hydroxyacyl]-alpha-D-glucosamine + holo-[ACP] + H(+) [RHEA:53836]
Member: lipid-A-disaccharide synthase (EC 2.4.1.182). Genes: lpxB (SCARR_03438, A0A6C2UQU8)
  a lipid X + a UDP-2-N,3-O-bis[(3R)-3-hydroxyacyl]-alpha-D-glucosamine = a lipid A disaccharide + UDP + H(+) [RHEA:67828]
